Organism: Musa acuminata
Source: BananaCyc enzyme list, placed on PMN pathways by enzyme name (computationally predicted pathway/genome database)

Reaction steps:
1. dehydroascorbate + 2 glutathione => L-ascorbate + glutathione disulfide (EC 1.8.5.1)
   enzyme: dehydroascorbate reductase, encoded by MA05_G14130, MA10_G27980, MA11_G22850, MA11_G23030, MA06_G36280, MA07_G09010, MA07_G20150, MA02_G17000, MA09_G06460
   follows step 4
2. 2 L-ascorbate + hydrogen peroxide + 2 H+ => 2 monodehydroascorbate radical + 2 H2O (EC 1.11.1.11)
   enzyme: L-ascorbate peroxidase, encoded by MA01_G02830, MA01_G02840, MA10_G16080, MA05_G21290, MA10_G26860, MA11_G09790, MA06_G27160, MA06_G34810, MA07_G07290, MA07_G15360, MA07_G19040, MA02_G20840, MA02_G20850, MA02_G20860, MA05_G07040
   follows step 3
3. H+ + 2 monodehydroascorbate radical + NADPH => 2 L-ascorbate + NADP+ + 2 H+ (EC 1.6.5)
   no enzyme is linked to this step in the database
4. 2 monodehydroascorbate radical => L-ascorbate + dehydroascorbate + 2 H+ (spontaneous)
   follows step 2

Genes (24): MA05_G14130, MA10_G27980, MA11_G22850, MA11_G23030, MA06_G36280, MA07_G09010, MA07_G20150, MA02_G17000, MA09_G06460, MA01_G02830, MA01_G02840, MA10_G16080, MA05_G21290, MA10_G26860, MA11_G09790, MA06_G27160, MA06_G34810, MA07_G07290, MA07_G15360, MA07_G19040, MA02_G20840, MA02_G20850, MA02_G20860, MA05_G07040

Pathway name: ascorbate glutathione cycle

Identifier: PWY-2261
Synonyms: hydrogen peroxide detoxification
Pathway class: Reactive Oxygen Species Degradation
Evidence in the reference record: computational

Summary (from the reference record of this pathway):
Many metabolic processes, including respiration, photosynthetic electron transport and oxidation of glycolate in photorespiration, generate active oxygen species such as singleton oxygen and hydrogen peroxide. The toxic singleton oxygen and hydrogen peroxide can damage membrane lipids and certain enzymes and thus interrupt the cell function. The ascorbate-glutathione cycle scavenges hydrogen peroxide. In this cycle, ascorbate and glutathione are not consumed. They transfer reducing power from NADPH and reduce hydrogen peroxide to H2O. Hydrogen peroxide is reduced to H2O by ascorbate peroxidase using ascorbate, which generates monodehydroascorbate. Monodehydroascorbate is a radical. It can be reduced to ascorbate by monodehydroascorbate reductase. If not reduced rapidly, monodehydroascorbate is disproportionated into ascorbate and dehydroascorbate. Dehydroascorbate is reduced to ascorbate by dehydroascorbate reductase using reduced glutathione as the reducing agent. Oxidized glutathione is in-turn reduced by glutathione reductase using NADPH. The ascorbate-glutathione cycle presents in at least four different subcellular locations including the cytosol, chloroplast, mitochondrion and peroxisome. Studies of the Arabidopsis enzymes of the pathway show that the same set of enzymes, including ascorbate peroxidase, monodehydroascorbate reductase and glutathione reductase, are dual targeted to chloroplast and mitochondrion[PMID 12954611].
